Protein biosynthesis > ribosome biogenesis > large ribosomal subunit (LSU) > LSU processome > pre-60S ribosomal subunit nuclear assembly > PES-BOP1-WDR12 (PeBoW) complex > component PES
Selaginella moellendorffii, MapMan bin assignment (PLAZA 5.0)

Identifier: 17.1.2.2.1.10.1
Parent bin: Protein biosynthesis > ribosome biogenesis > large ribosomal subunit (LSU) > LSU processome > pre-60S ribosomal subunit nuclear assembly > PES-BOP1-WDR12 (PeBoW) complex

Genes assigned to this bin (1):
- SMO356G0182
